L-serine biosynthesis in Methylocaldum marinum

Class: Amino-acid biosynthesis. Proteins placed by automatic annotation (unreviewed entries).

Sub-pathway: L-serine from 3-phospho-D-glycerate
Step 1 of 3: phosphoglycerate dehydrogenase (EC 1.1.1.95); 2-oxoglutarate reductase (EC 1.1.1.399). Genes: sS8_2758 (A0A250KSP2)
  (2R)-3-phosphoglycerate + NAD(+) = 3-phosphooxypyruvate + NADH + H(+) [RHEA:12641]
  (R)-2-hydroxyglutarate + NAD(+) = 2-oxoglutarate + NADH + H(+) [RHEA:49612]
Step 2 of 3: phosphoserine transaminase (EC 2.6.1.52). Genes: serC (sS8_2759, A0A250KT67)
  O-phospho-L-serine + 2-oxoglutarate = 3-phosphooxypyruvate + L-glutamate [RHEA:14329]
  4-(phosphooxy)-L-threonine + 2-oxoglutarate = (R)-3-hydroxy-2-oxo-4-phosphooxybutanoate + L-glutamate [RHEA:16573]
